Organism: Oryza sativa Japonica Group
Source: MapMan bin assignment (MapMan store resource 541)

Genes assigned to this bin (5):
LOC4334203, LOC4337266, LOC4352635, LOC_Os02g03680, LOC_Os04g21650

MapMan bin: RNA biosynthesis > RNA polymerase II-dependent transcription > transcription co-activation > SAGA complex > SPT recruitment module > component ADA1
Identifier: 15.3.4.3.3.2
Parent bin: RNA biosynthesis > RNA polymerase II-dependent transcription > transcription co-activation > SAGA complex > SPT recruitment module
